One subsystem of Vibrio-natriegens-ATCC_14048-LB (27410/27410-2020-group-project-group-7_vibrio-natriegens), a genome-scale metabolic model of Vibrio natriegens NBRC 15636 = ATCC 14048 = DSM 759: 42 reactions and 30 genes.
The model file names no subsystems; reactions are grouped by the subsystem or pathway that their identifiers have in BiGG, VMH, KEGG or MetaCyc, so a group may be only a fragment of its pathway.

- ATP [cytosol] + H2O [cytosol] + KDO(2)-lipid IV(A) [periplasm] → ADP [cytosol] + H+ [cytosol] + Phosphate [cytosol] + KDO(2)-lipid IV(A) [extracellular space]. KDO(2)-lipid IV A transport via ABC system (periplasm to extracellular), encoded by (WP_014233052.1 and WP_014233077.1 and WP_014233078.1) or (WP_014233052.1 and WP_014233077.1 and WP_014233078.1 and WP_020334475.1) or (WP_014233052.1 and WP_014233077.1 and WP_014233078.1 and WP_020334475.1 and WP_020334487.1).
- D-Arabinose 5-phosphate + H2O + Phosphoenolpyruvate → 3-Deoxy-D-manno-octulosonate 8-phosphate + Phosphate in the cytosol. 3-deoxy -D-manno-octulosonic -acid 8-phosphate synthase (EC 2.5.1.55), encoded by WP_005384095.1.
- H2O + 3-Deoxy-D-manno-octulosonate 8-phosphate → 3-Deoxy-D-manno-2-octulosonate + Phosphate in the cytosol. 3-deoxy-manno-octulosonate-8-phosphatase (EC 3.1.3.45), no gene assigned.
- CTP + 3-Deoxy-D-manno-2-octulosonate → CMP-3-deoxy-D-manno-octulosonate + Diphosphate in the cytosol. 3-deoxy-manno-octulosonate cytidylyltransferase (EC 2.7.7.38), encoded by WP_014231291.1.
- CMP-3-deoxy-D-manno-octulosonate + 2,3,2'3'-Tetrakis(beta-hydroxymyristoyl)-D-glucosaminyl-1,6-beta-D-glucosamine 1,4'-bisphosphate → CMP + H+ + KDO-lipid IV(A) in the cytosol. 3-deoxy-D-manno-octulosonic acid transferase (EC 2.4.99.12), encoded by WP_020335728.1.
- CMP-3-deoxy-D-manno-octulosonate + KDO-lipid IV(A) → CMP + H+ + KDO(2)-lipid IV(A) in the cytosol. 3-deoxy-D-manno-octulosonic acid transferase (EC 2.4.99.13), encoded by WP_020335728.1.
- Dodecanoyl-ACP (n-C12:0ACP) + KDO(2)-lipid IV(A) → Acyl carrier protein + KDO(2)-lipid IV(A) with laurate in the cytosol. Endotoxin Synthesis (lauroyl transferase) (EC 2.3.1.241), encoded by WP_020336383.1.
- (R)-3-Hydroxytetradecanoyl-[acyl-carrier protein] + UDP-N-acetyl-D-glucosamine ⇌ Acyl carrier protein + UDP-3-O-(3-hydroxytetradecanoyl)-N-acetylglucosamine in the cytosol. UDP-N-acetylglucosamine acyltransferase (EC 2.3.1.129), encoded by WP_020335139.1 or (WP_004406112.1 and WP_020335139.1).
- H2O + UDP-3-O-(3-hydroxytetradecanoyl)-N-acetylglucosamine → Acetate + UDP-3-O-(3-hydroxytetradecanoyl)-D-glucosamine in the cytosol. UDP-3-O-acetylglucosamine deacetylase (EC 3.5.1.108), encoded by WP_014230807.1.
- (R)-3-Hydroxytetradecanoyl-[acyl-carrier protein] + UDP-3-O-(3-hydroxytetradecanoyl)-D-glucosamine → Acyl carrier protein + H+ + UDP-2,3-bis(3-hydroxytetradecanoyl)glucosamine in the cytosol. UDP-3-O-(3-hydroxymyristoyl)glucosamine acyltransferase (EC 2.3.1.191), encoded by WP_020335141.1.
- 2,3-Bis(3-hydroxytetradecanoyl)-beta-D-glucosaminyl 1-phosphate + UDP-2,3-bis(3-hydroxytetradecanoyl)glucosamine → H+ + Lipid A Disaccharide + UDP in the cytosol. Lipid A disaccaride synthase (EC 2.4.1.182), encoded by WP_020335138.1.
- ATP + Lipid A Disaccharide → ADP + H+ + 2,3,2'3'-Tetrakis(beta-hydroxymyristoyl)-D-glucosaminyl-1,6-beta-D-glucosamine 1,4'-bisphosphate in the cytosol. Tetraacyldisaccharide 4'kinase (EC 2.7.1.130), encoded by WP_020332849.1.
- H2O + UDP-2,3-bis(3-hydroxytetradecanoyl)glucosamine → 2 H+ + 2,3-Bis(3-hydroxytetradecanoyl)-beta-D-glucosaminyl 1-phosphate + UMP in the cytosol. UDP-sugar hydrolase (EC 3.6.1.54), encoded by WP_024372839.1 or WP_168165656.1.
- KDO(2)-lipid IV(A) with laurate + Myristoyl-ACP (n-C14:0ACP) → Acyl carrier protein + KDO(2)-lipid (A) in the cytosol. Endotoxin Synthesis (myristoyl transferase) (EC 2.3.1.243), encoded by WP_020335730.1.
- ADP-L-glycero-D-manno-heptose + KDO(2)-lipid (A) → ADP + H+ + Heptosyl-kdo2-lipidA in the cytosol. Heptosyltransferase I (LPS core synthesis) (EC 2.4), no gene assigned.
- ADP-L-glycero-D-manno-heptose + Heptosyl-kdo2-lipidA → ADP + H+ + Heptosyl-heptosyl-kdo2-lipidA in the cytosol. Heptosyltransferase II (LPS core synthesis) (EC 2), encoded by WP_020335724.1 or WP_020335729.1.
- ATP + Heptosyl-heptosyl-kdo2-lipidA → ADP + H+ + Phospho-heptosyl-heptosyl-kdo2-lipidA in the cytosol. LPS heptose kinase I (LPS core synthesis), no gene assigned.
- ADP-L-glycero-D-manno-heptose + Phospho-heptosyl-heptosyl-kdo2-lipidA → ADP + H+ + Heptosyl-phospho-heptosyl-heptosyl-kdo2-lipidA in the cytosol. Heptosyltransferase III (LPS core synthesis), no gene assigned.
- ATP + Heptosyl-phospho-heptosyl-heptosyl-kdo2-lipidA → ADP + H+ + Phospho-heptosyl-phospho-heptosyl-heptosyl-kdo2-lipidA in the cytosol. LPS heptose kinase II (LPS core synthesis), no gene assigned.
- CMP-3-deoxy-D-manno-octulosonate + Phospho-heptosyl-phospho-heptosyl-heptosyl-kdo2-lipidA → CMP + H+ + Kdo-phospho-heptosyl-phospho-heptosyl-heptosyl-kdo2-lipidA in the cytosol. 3-deoxy-D-manno-octulosonic acid transferase III (LPS core biosynthesis), no gene assigned.
- DTDP-L-rhamnose + Kdo-phospho-heptosyl-phospho-heptosyl-heptosyl-kdo2-lipidA → DTDP + H+ + Inner core oligosaccharide lipid A (E coli) in the cytosol. Rhamnosyltransferase I (LPS core biosynthesis), no gene assigned.
- Inner core oligosaccharide lipid A (E coli) + UDPglucose → Glucosyl-inner core oligosaccharide lipid A + H+ + UDP in the cytosol. Glucosyltransferase I (LPS core synthesis), encoded by WP_020335726.1.
- Glucosyl-inner core oligosaccharide lipid A + UDPglucose → Galactosyl-glucosyl-inner core oligosaccharide lipid A + H+ + UDP in the cytosol. Galactosyltransferase I (LPS core synthesis), no gene assigned.
- Galactosyl-glucosyl-inner core oligosaccharide lipid A + UDPglucose → Glucosyl-galactosyl-glucosyl-inner core oligosaccharide lipid A + H+ + UDP in the cytosol. Glucosyltransferase II (LPS core synthesis), no gene assigned.
- Glucosyl-galactosyl-glucosyl-inner core oligosaccharide lipid A + UDPglucose → Glucosyl-glucosyl-galactosyl-glucosyl-inner core oligosaccharide lipid A + H+ + UDP in the cytosol. Glucosyltransferase III (LPS core synthesis), no gene assigned.
- ADP-L-glycero-D-manno-heptose + Glucosyl-glucosyl-galactosyl-glucosyl-inner core oligosaccharide lipid A → ADP + Core oligosaccharide lipid A + H+ in the cytosol. Heptosyltransferase IV (LPS core synthesis) (EC 2.4.1.56), no gene assigned.
- ATP [cytosol] + Core oligosaccharide lipid A [cytosol] + H2O [cytosol] → ADP [cytosol] + H+ [cytosol] + Phosphate [cytosol] + Core oligosaccharide lipid A [periplasm]. Core oligosaccharide lipid A transport via ABC system (periplasm), encoded by WP_014231288.1.
- ATP [cytosol] + H2O [cytosol] + Core oligosaccharide lipid A [periplasm] → ADP [cytosol] + H+ [cytosol] + Phosphate [cytosol] + Core oligosaccharide lipid A [extracellular space]. Core oligosaccharide lipid A transport via ABC system (periplasm to extracellular), encoded by (WP_014233052.1 and WP_014233077.1 and WP_014233078.1) or (WP_014233052.1 and WP_014233077.1 and WP_014233078.1 and WP_020334475.1) or (WP_014233052.1 and WP_014233077.1 and WP_014233078.1 and WP_020334475.1 and WP_020334487.1).
- ATP [cytosol] + H2O [cytosol] + KDO(2)-lipid (A) [cytosol] → ADP [cytosol] + H+ [cytosol] + Phosphate [cytosol] + KDO(2)-lipid (A) [periplasm]. Lipid A transport via ABC system (periplasm), encoded by WP_014231288.1 or WP_020335381.1.
- ATP [cytosol] + H2O [cytosol] + KDO(2)-lipid (A) [periplasm] → ADP [cytosol] + H+ [cytosol] + Phosphate [cytosol] + KDO(2)-lipid (A) [extracellular space]. Lipid A transport via ABC system (periplasm to extracellular), encoded by (WP_014233052.1 and WP_014233077.1 and WP_014233078.1) or (WP_014233052.1 and WP_014233077.1 and WP_014233078.1 and WP_020334475.1) or (WP_014233052.1 and WP_014233077.1 and WP_014233078.1 and WP_020334475.1 and WP_020334487.1).
- KDO(2)-lipid (A) + Phosphatidylethanolamine (dihexadec-9enoyl, n-C16:1) → 1,2-Diacyl-sn-glycerol (dihexadec-9-enoyl, n-C16:1) + Phosphoethanolamine KDO(2)-lipid (A) in the periplasm. Phosphoethanolamine transferase (c-C16:1), encoded by WP_020334127.1.
- ATP [cytosol] + H2O [cytosol] + Phosphoethanolamine KDO(2)-lipid (A) [periplasm] → ADP [cytosol] + H+ [cytosol] + Phosphate [cytosol] + Phosphoethanolamine KDO(2)-lipid (A) [extracellular space]. Phosphoethanolamine lipid A transport via ABC system (periplasm to extracellular), encoded by (WP_014233052.1 and WP_014233077.1 and WP_014233078.1) or (WP_014233052.1 and WP_014233077.1 and WP_014233078.1 and WP_020334475.1) or (WP_014233052.1 and WP_014233077.1 and WP_014233078.1 and WP_020334475.1 and WP_020334487.1).
- KDO(2)-lipid (A) + Phosphatidylethanolamine (dioctadec-11-enoyl, n-C18:1) → 1,2-Diacyl-sn-glycerol (dioctadec-11-enoyl, n-C18:1) + Phosphoethanolamine KDO(2)-lipid (A) in the periplasm. Phosphoethanolamine transferase (c-C16:1), encoded by WP_020334127.1.
- Cis-hexadec-9-enoyl-[acyl-carrier protein] (n-C16:1) + KDO(2)-lipid IV(A) → Acyl carrier protein + KDO(2)-lipid IV(A) with palmitoleoyl in the cytosol. Endotoxin Synthesis (palmitoleoyl ACP), encoded by WP_020336383.1.
- KDO(2)-lipid IV(A) with palmitoleoyl + Myristoyl-ACP (n-C14:0ACP) → Acyl carrier protein + Cold adapted KDO(2)-lipid (A) in the cytosol. Endotoxin Synthesis (myristoyl transferase), encoded by WP_020335730.1.
- ATP [cytosol] + H2O [cytosol] + Cold adapted KDO(2)-lipid (A) [cytosol] → ADP [cytosol] + H+ [cytosol] + Phosphate [cytosol] + Cold adapted KDO(2)-lipid (A) [periplasm]. Lipid (cold) A transport via ABC system (periplasm), encoded by WP_014231288.1.
- ATP [cytosol] + H2O [cytosol] + Cold adapted KDO(2)-lipid (A) [periplasm] → ADP [cytosol] + H+ [cytosol] + Phosphate [cytosol] + Cold adapted KDO(2)-lipid (A) [extracellular space]. Cold lipid A transport via ABC system (periplasm to extracellular), encoded by (WP_014233052.1 and WP_014233077.1 and WP_014233078.1) or (WP_014233052.1 and WP_014233077.1 and WP_014233078.1 and WP_020334475.1) or (WP_014233052.1 and WP_014233077.1 and WP_014233078.1 and WP_020334475.1 and WP_020334487.1).
- Sedoheptulose 7-phosphate → D-Glycero-D-manno-heptose 7-phosphate in the cytosol. Sedoheptulose 7-phosphate isomerase (EC 5.3.1.28), encoded by WP_014230789.1 or WP_014232735.1 or WP_020335852.1.
- ATP + D-Glycero-D-manno-heptose 7-phosphate → ADP + D-Glycero-D-manno-heptose 1,7-bisphosphate + H+ in the cytosol. D-glycero-D-manno-heptose 7-phosphate kinase, encoded by WP_014230770.1.
- D-Glycero-D-manno-heptose 1,7-bisphosphate + H2O → D-Glycero-D-manno-heptose 1-phosphate + Phosphate in the cytosol. D-glycero-D-manno-heptose 1,7-bisphosphate phosphatase, encoded by WP_020333715.1.
- ATP + D-Glycero-D-manno-heptose 1-phosphate + H+ → ADP-D-glycero-D-manno-heptose + Diphosphate in the cytosol. D-glycero-D-manno-hepose 1-phosphate adenyltransferase (EC 2.7.7.70), encoded by WP_014230770.1.
- ADP-D-glycero-D-manno-heptose → ADP-L-glycero-D-manno-heptose in the cytosol. ADP-D-glycero-D-manno-heptose epimerase (EC 5.1.3.20), encoded by WP_020335731.1.

Genes: WP_020335731.1, WP_014233052.1, WP_014233077.1, WP_014233078.1, WP_020334475.1, WP_020334487.1, WP_014231288.1, WP_020336383.1, WP_020335730.1, WP_020335726.1, WP_014230770.1, WP_020333715.1, WP_020335724.1, WP_020335729.1, WP_014231291.1, WP_005384095.1, WP_020335381.1, WP_020335138.1, WP_020335728.1, WP_020334127.1, WP_014230789.1, WP_014232735.1, WP_020335852.1, WP_020332849.1, WP_020335141.1, WP_020335139.1, WP_004406112.1, WP_014230807.1, WP_024372839.1, WP_168165656.1

Subsystem: Lipopolysaccharide Biosynthesis / Recycling